Anaplerotic Reactions in Thalassotalea crassostreae LPB0090
Subsystem of EMBL GEMs Thalassotalea crassostreae LPB0090, a genome-scale metabolic model of Thalassotalea crassostreae LPB0090. It holds 5 reactions and 6 genes.
The model file names no subsystems; reactions are grouped by the subsystem or pathway that their identifiers have in BiGG, VMH, KEGG or MetaCyc, so a group may be only a fragment of its pathway.

reaction | equation | compartment | EC | gene rule | PMID
ME1: Malic enzyme (NAD) | L-Malate + NAD+ => CO2 + NADH + Pyruvate | cytosol | 1.1.1.39 | WP_068546137.1 | -
ME2: Malic enzyme (NADP) | L-Malate + NADP+ => CO2 + NADPH + Pyruvate | cytosol | 1.1.1.40 | WP_068544891.1 | -
PPA: Inorganic diphosphatase | H2O + Diphosphate => H+ + 2 Phosphate | cytosol | 3.6.1.1 | WP_068544248.1 or WP_068546163.1 or WP_068546563.1 | -
PPA2: Inorganic triphosphatase | H2O + Inorganic triphosphate => H+ + Phosphate + Diphosphate | cytosol | 3.6.1.25 | WP_068546163.1 or WP_068546563.1 | -
PPCK: Phosphoenolpyruvate carboxykinase | ATP + Oxaloacetate => ADP + CO2 + Phosphoenolpyruvate | cytosol | 4.1.1.49 | WP_068546231.1 | -

Genes: WP_068546137.1, WP_068544891.1, WP_068544248.1, WP_068546163.1, WP_068546563.1, WP_068546231.1